# Lipid metabolism > fatty acid biosynthesis > citrate shuttle > mitochondrial dicarboxylate transporter

Organism: Solanum tuberosum
Source: MapMan bin assignment (PLAZA 5.0)

Genes assigned to this bin (1):
- LOC102593041 (mitochondrial dicarboxylate/tricarboxylate transporter DTC-like)

Identifier: 5.1.1.1
Parent bin: Lipid metabolism > fatty acid biosynthesis > citrate shuttle
